Organism: Zea mays NC350
Source: MaizeGDB_E2P2_NC350 E2P2 pathway table (computationally predicted pathway/genome database)

Steps:
1. (2S)-eriodictyol + NADPH + 2 H+ => luteoforol + NADP+ (EC 1.1.1.234)
   enzyme: flavanone 4-reductase, encoded by Zm00036ab120680, Zm00036ab149590, Zm00036ab202730, Zm00036ab248310, Zm00036ab285150, Zm00036ab422720, Zm00036ab443860, Zm00036ab443870, Zm00036ab443880
2. luteoforol + dioxygen + 2-oxoglutarate + H+ => luteolinidin + succinate + CO2 + 2 H2O (EC 1.14.20.-)
   no enzyme is linked to this step in the database
3. UDP-α-D-glucose + luteolinidin => luteolinidin 5-O-glucoside + UDP + 2 H+ (EC 2.4.1.-)
   no enzyme is linked to this step in the database

Genes (9): Zm00036ab120680, Zm00036ab149590, Zm00036ab202730, Zm00036ab248310, Zm00036ab285150, Zm00036ab422720, Zm00036ab443860, Zm00036ab443870, Zm00036ab443880

This is the pathway luteolinidin 5-O-glucoside biosynthesis

Identifier: PWY-7252
Pathway class: Anthocyanin Biosynthesis
Linked pathways: (2S)-eriodictyol -> luteolin biosynthesis
Expected taxonomic range: Viridiplantae
Expected taxonomic range: Viridiplantae
References: PMID 11402179, 15944692, 16832053, 12667486, 20458497

Summary (from the reference record of this pathway):
Anthocyanins can be divided in two groups, the common 3-hydroxyanthocyanins which bear a hydroxyl group at the 3-position of the C-ring and the rare 3-deoxyanthocyanidins which are lacking this hydroxyl group. 3-Deoxyanthocyanidins are found mostly in mosses and ferns and have been reported in higher plants especially in the New World angiosperm families Gesneriaceae and Bignoniaceae and some members of the Poaceae such as maize, sorghum and sugarcane. In the highly developed Gesneriaceae species the 3-deoxyanthocyanidins are mostly involved in providing orange-red to scarlet flower colors which have been discussed as attractants for bird pollinators. In addition, they are known to be induced as phytoalexins in response to pathogenic attacks in apple and sorghum [PMID 12667486]. The occurrence of the 3-deoxyanthocyanidins apigeninidin and luteolinidin (this pathway) has been reported from petals of Sinningia cardinalis and silk tissue of maize. Both 3-deoxyanthocyanidins are precursors to the corresponding 5-O-glucosides, i.e. apigeninidin 5-O-glucoside (see apigeninidin 5-O-glucoside biosynthesis) and luteolinidin 5-O-glucoside (this pathway) and the polymerized phlobaphenes in maize [PMID 11402179]. The first committed step of the pathway is the reduction of the respective flavanones forming flavan 4-ols. The structures of the flavan 4-ols have been questioned and a retrodihydrochalcone structure (2,4,4',6-tetrahydroxydihydrochalcone) proposed instead. However, further research is needed to address this question in more detail. Eriodictyol is the flavanone that starts the luteolinidin 5-O-glucoside biosynthesis. The flavanone 4-reductase catalyzing this reaction has been purified and characterized from Sinningia and maize. It could be demonstrated that the enzyme had a dual activity as it also accepted dihydroflavonols, hence acted as dihydroflavonol 4-reductase (DFR)/flavanone 4-reductase (FNR). The formation of 3-deoxyanthocyanins is influenced by the activity of the flavonoid 3-hydroxylase (F3H), an enzyme involved in the formation of 3-hydroxyanthocyanins, which also competes for the available flavanones. Is the F3H inhibited, e.g in prohexadione-calcium treated Malus [PMID 12667486] or naturally absent or suppressed in certain genotypes the flavanone 4-reductase directs the substrate flow towards the 3-deoxyanthocyanin biosynthesis as no flavan-3,4-diols are available for the dihydroflavonol 4-reductase to act on. The specific anthocyanidin synthase activity which converts the flavanones (here luteoforol) to the 3-deoxyanthocyanidins, i.e. luteolinidin has been shown to be expressed in petals of Sinningia but has not yet been purified and characterized. The final step in the pathway is the formation of the 5-O-glucosides which is catalyzed by the 3-deoxyanthocyanin 5-Oglucosyltransferase. This enzyme has been identified and biochemically characterized in petals of Sinningia cardinalis and shown to be very specific for the 3-deoxyanthocyanidins luteolinidin (this pathway) and apigeninidin because it did not accept any other flavonoid substrates (flavonols, flavones, flavanones, 3-hydroxyanthocyanidins) [PMID 20458497]. It has been classified as an UGT88 enzyme, a phylogenetic clade which involves anthocyanidin 5,3-O-glycosyltransferase (see rose anthocyanin biosynthesis I (via cyanidin 5-O-β-D-glucoside)) [PMID 15944692] and chalcone 4'-O-glucosyltransferase (see aurone biosynthesis) [PMID 16832053].
